A KEGG organism pathway
Organism: Flavivirga abyssicola (Prokaryotes > Bacteria > Bacteroidota > Flavivirga)
Genes are placed on KEGG's reference pathway by orthology. The organism may not use every step.

## Reaction sequence 1 (genes listed for only part of it)
Step 1: D-Glucose 1-phosphate => UDP-glucose. Reaction R00289. No gene is listed for this step.
Step 2: UDP-glucose => Amylose. Reaction R00292. No gene is listed for this step.
Step 3: From the substrate of step 1: D-Glucose 1-phosphate => ADP-glucose. ATP + D-Glucose 1-phosphate <=> Diphosphate + ADP-glucose (R00948, EC 2.7.7.27). Catalysed by glucose-1-phosphate adenylyltransferase: Q4Q34_07610.
Step 4: ADP-glucose => Amylose. ADP-glucose + Amylose <=> ADP + Amylose (R02421, EC 2.4.1.21). Catalysed by starch synthase: Q4Q34_06000, Q4Q34_07615.
Step 5: Amylose <=> Starch (R02110, EC 2.4.1.18). Catalysed by 1,4-alpha-glucan branching enzyme: glgB (Q4Q34_07605).

## Further reactions
D-Glucose 1-phosphate <=> D-Glucose 6-phosphate (R08639, EC 5.4.2.2). Catalysed by phosphoglucomutase: Q4Q34_13225.
beta-D-Glucose 1-phosphate <=> D-Glucose 6-phosphate (R11310, EC 5.4.2.6). Catalysed by beta-phosphoglucomutase: pgmB (Q4Q34_01430).
D-Glucose 6-phosphate <=> D-Fructose 6-phosphate (R00771, EC 5.3.1.9). Catalysed by glucose-6-phosphate isomerase: pgi (Q4Q34_05890).
Cellobiose => D-Glucose. Cellobiose + H2O <=> 2 D-Glucose (R00306, EC 3.2.1.21). Catalysed by beta-glucosidase: Q4Q34_01865, Q4Q34_03855, bglX (Q4Q34_04490), Q4Q34_10490, Q4Q34_10570, Q4Q34_18235, Q4Q34_18240.
Cellulose => Cellodextrin. Cellulose + H2O <=> Cellulose + Cellodextrin (R11307, EC 3.2.1.4). Catalysed by endoglucanase: Q4Q34_18275.
Cellodextrin => Cellobiose + D-Glucose. Cellodextrin + (n-2) H2O <=> (n-2) D-Glucose + Cellobiose (R02887, EC 3.2.1.21). Catalysed by beta-glucosidase: Q4Q34_01865, Q4Q34_03855, bglX, Q4Q34_10490, Q4Q34_10570, Q4Q34_18235, Q4Q34_18240.
Cellodextrin <=> Cellobiose (R11308, EC 3.2.1.4). Catalysed by endoglucanase: Q4Q34_18275.
Starch => D-Glucose. Starch + H2O <=> D-Glucose + Starch (R01790, EC 3.2.1.3). Catalysed by glucan 1,4-alpha-glucosidase: Q4Q34_03835.
Starch <=> Dextrin + Maltose (R02112, EC 3.2.1.1). Catalysed by alpha-amylase: Q4Q34_01405, Q4Q34_12640.
Maltose => D-Glucose. Maltose + H2O <=> 2 D-Glucose (R00028, EC 3.2.1.20). Catalysed by alpha-glucosidase: Q4Q34_01845, Q4Q34_07600, Q4Q34_10560.
Maltose => D-Glucose + beta-D-Glucose 1-phosphate. Maltose + Orthophosphate <=> D-Glucose + beta-D-Glucose 1-phosphate (R01555, EC 2.4.1.8). Catalysed by maltose phosphorylase: Q4Q34_01425.
Dextrin => D-Glucose. Dextrin + H2O <=> D-Glucose + Dextrin (R01791, EC 3.2.1.3). Catalysed by glucan 1,4-alpha-glucosidase: Q4Q34_03835.
Maltodextrin => Maltose. Maltodextrin + H2O <=> Maltose (R11262, EC 3.2.1.1). Catalysed by alpha-amylase: Q4Q34_01405, Q4Q34_12640.
Sucrose => D-Glucose + D-Fructose. Sucrose + H2O <=> D-Fructose + D-Glucose (R00801, EC 3.2.1.20). Catalysed by alpha-glucosidase: Q4Q34_01845, Q4Q34_07600, Q4Q34_10560.
beta-D-Glucoside => D-Glucose. beta-D-Glucoside + H2O <=> D-Glucose + ROH (R03527, EC 3.2.1.21). Catalysed by beta-glucosidase: Q4Q34_01865, Q4Q34_03855, bglX, Q4Q34_10490, Q4Q34_10570, Q4Q34_18235, Q4Q34_18240.

The pathway described above: Starch and sucrose metabolism - Flavivirga abyssicola
KEGG pathway fay00500
Class: Metabolism > Carbohydrate metabolism

## Modules complete in this genome
Glycogen biosynthesis, glucose-1P => glycogen/starch (M00854)
